# Glycerophospholipid metabolism - Serratia sarumanii
KEGG pathway ssar00564
Organism: Serratia sarumanii (Prokaryotes > Bacteria > Enterobacteria > Serratia)
Derived from the reference map by orthology, which does not show that the pathway is active here.
Only part of this genome's gene assignments is listed here.
Class: Metabolism > Lipid metabolism

Phosphatidylethanolamine (PE) biosynthesis, PA => PS => PE (module M00093, complete in this genome):
Step 1: Phosphatidate => CDP-diacylglycerol. CTP + Phosphatidate <=> Diphosphate + CDP-diacylglycerol (R01799, EC 2.7.7.41). Catalysed by phosphatidate cytidylyltransferase: cdsA (SSARUM_003766).
Step 2: CDP-diacylglycerol => Phosphatidylserine. CDP-diacylglycerol + L-Serine <=> CMP + Phosphatidylserine (R01800, EC 2.7.8.8). Catalysed by CDP-diacylglycerol---serine O-phosphatidyltransferase: pssA (SSARUM_003729).
Step 3: Phosphatidylserine => Phosphatidylethanolamine. Phosphatidylserine <=> Phosphatidylethanolamine + CO2 (R02055, EC 4.1.1.65). Catalysed by phosphatidylserine decarboxylase: asd (SSARUM_000312).

Further reactions:
- 1,2-Diacyl-sn-glycerol => Phosphatidate. ATP + 1,2-Diacyl-sn-glycerol <=> ADP + Phosphatidate (R02240, EC 2.7.1.107). Catalysed by diacylglycerol kinase (ATP): SSARUM_003137, SSARUM_004323.
- Phosphatidylcholine => Choline phosphate + 1,2-Diacyl-sn-glycerol. Phosphatidylcholine + H2O <=> 1,2-Diacyl-sn-glycerol + Choline phosphate (R01312, EC 3.1.4.3). Catalysed by phospholipase C: SSARUM_004063.
- Phosphatidylcholine => 1-Acyl-sn-glycero-3-phosphocholine. Phosphatidylcholine + H2O <=> 1-Acyl-sn-glycero-3-phosphocholine + Fatty acid (R01315, EC 3.1.1.4). Catalysed by phospholipase A1/A2: pldA (SSARUM_000155).
- Phosphatidylcholine => 2-Acyl-sn-glycero-3-phosphocholine. Phosphatidylcholine + H2O <=> 2-Acyl-sn-glycero-3-phosphocholine + Fatty acid (R01316, EC 3.1.1.32). Catalysed by phospholipase A1/A2: pldA.
- sn-Glycero-3-phosphocholine => sn-Glycerol 3-phosphate + Choline. sn-Glycero-3-phosphocholine + H2O <=> Choline + sn-Glycerol 3-phosphate (R01030, EC 3.1.4.46). Catalysed by glycerophosphoryl diester phosphodiesterase: glpQ (SSARUM_000161), ugpQ (SSARUM_000194).
- sn-Glycerol 3-phosphate <=> Glycerone phosphate. sn-Glycerol 3-phosphate + NAD+ <=> Glycerone phosphate + NADH + H+ (R00842, EC 1.1.1.94). Catalysed by glycerol-3-phosphate dehydrogenase (NAD(P)+): gpsA (SSARUM_004676).
- 1-Acyl-sn-glycerol 3-phosphate => Phosphatidate. Phosphatidate + CoA <=> 1-Acyl-sn-glycerol 3-phosphate + Acyl-CoA (R02241, EC 2.3.1.51). Catalysed by 1-acyl-sn-glycerol-3-phosphate acyltransferase: SSARUM_004087.
- sn-Glycerol 3-phosphate <=> Glycerone phosphate. sn-Glycerol 3-phosphate + NADP+ <=> Glycerone phosphate + NADPH + H+ (R00844, EC 1.1.1.94). Catalysed by glycerol-3-phosphate dehydrogenase (NAD(P)+): gpsA.
- sn-Glycerol 3-phosphate <=> Glycerone phosphate. sn-Glycerol 3-phosphate + FAD <=> Glycerone phosphate + FADH2 (R00848, EC 1.1.5.3). Catalysed by glycerol-3-phosphate dehydrogenase: glpA (SSARUM_000163), glpD (SSARUM_004508); glycerol-3-phosphate dehydrogenase subunit B: glpB (SSARUM_000164).
- sn-Glycerol 3-phosphate => 1-Acyl-sn-glycerol 3-phosphate. sn-Glycerol 3-phosphate + Acyl-CoA <=> 1-Acyl-sn-glycerol 3-phosphate + CoA (R00851, EC 2.3.1.15). Catalysed by glycerol-3-phosphate O-acyltransferase: plsB (SSARUM_004324).
- sn-Glycerol 3-phosphate => 1-Acyl-sn-glycerol 3-phosphate. Acyl phosphate + sn-Glycerol 3-phosphate <=> 1-Acyl-sn-glycerol 3-phosphate + Orthophosphate (R12241, EC 2.3.1.275). Catalysed by acyl phosphate:glycerol-3-phosphate acyltransferase: plsY (SSARUM_004116).
- Phosphatidylserine => 2-Acyl-sn-glycero-3-phosphoserine. Phosphatidylserine + H2O <=> 2-Acyl-sn-glycero-3-phosphoserine + Fatty acid (R04034, EC 3.1.1.32). Catalysed by phospholipase A1/A2: pldA.
- Phosphatidylethanolamine => Ethanolamine phosphate + 1,2-Diacyl-sn-glycerol. Phosphatidylethanolamine + H2O <=> 1,2-Diacyl-sn-glycerol + Ethanolamine phosphate (R02052, EC 3.1.4.3). Catalysed by phospholipase C: SSARUM_004063.
- Ethanolamine <=> Acetaldehyde. Ethanolamine <=> Acetaldehyde + Ammonia (R00749, EC 4.3.1.7). Catalysed by ethanolamine ammonia-lyase large subunit: SSARUM_003425; ethanolamine ammonia-lyase small subunit: eutC (SSARUM_003424).
- Phosphatidylethanolamine => 1-Acyl-sn-glycero-3-phosphoethanolamine. Phosphatidylethanolamine + H2O <=> 1-Acyl-sn-glycero-3-phosphoethanolamine + Fatty acid (R02053, EC 3.1.1.4). Catalysed by phospholipase A1/A2: pldA.
- sn-Glycero-3-phosphoethanolamine => Ethanolamine + sn-Glycerol 3-phosphate. sn-Glycero-3-phosphoethanolamine + H2O <=> Ethanolamine + sn-Glycerol 3-phosphate (R01470, EC 3.1.4.46). Catalysed by glycerophosphoryl diester phosphodiesterase: glpQ, ugpQ.
- Phosphatidylethanolamine => 2-Acyl-sn-glycero-3-phosphoethanolamine. Phosphatidylethanolamine + H2O <=> 2-Acyl-sn-glycero-3-phosphoethanolamine + Fatty acid (R02054, EC 3.1.1.32). Catalysed by phospholipase A1/A2: pldA.
- 2-Acyl-sn-glycero-3-phosphoethanolamine => Phosphatidylethanolamine. Acyl-[acyl-carrier protein] + 2-Acyl-sn-glycero-3-phosphoethanolamine <=> Acyl-carrier protein + Phosphatidylethanolamine (R04864, EC 2.3.1.40). Catalysed by acyl-[acyl-carrier-protein]-phospholipid O-acyltransferase / long-chain-fatty-acid--[acyl-carrier-protein] ligase: aas (SSARUM_003817).
- CDP-diacylglycerol => Phosphatidate. CDP-diacylglycerol + H2O <=> CMP + Phosphatidate (R01797, EC 3.6.1.26). Catalysed by CDP-diacylglycerol pyrophosphatase: SSARUM_001303, SSARUM_004268, SSARUM_004600.
- CDP-diacylglycerol => Phosphatidylglycerophosphate. CDP-diacylglycerol + sn-Glycerol 3-phosphate <=> CMP + Phosphatidylglycerophosphate (R01801, EC 2.7.8.5). Catalysed by CDP-diacylglycerol---glycerol-3-phosphate 3-phosphatidyltransferase: pgsA (SSARUM_001773).
- Phosphatidylglycerophosphate => Phosphatidylglycerol. Phosphatidylglycerophosphate + H2O <=> Phosphatidylglycerol + Orthophosphate (R02029, EC 3.1.3.27). Catalysed by phosphatidylglycerophosphatase A: pgpA (SSARUM_000959); phosphatidylglycerophosphatase B: pgpB (SSARUM_002577); phosphatidylglycerophosphatase C: yfhb (SSARUM_003641).
- Phosphatidylglycerol => 1,2-Diacyl-sn-glycerol + 1,2-Diacyl-sn-glycerol. Phosphatidylglycerol + H2O <=> 1,2-Diacyl-sn-glycerol + sn-Glycerol 3-phosphate (R02027, EC 3.1.4.3). Catalysed by phospholipase C: SSARUM_004063.
- Phosphatidylglycerol => Cardiolipin. 2 Phosphatidylglycerol <=> Cardiolipin + Glycerol (R07390, EC 2.7.8.-). Catalysed by cardiolipin synthase A/B: cls (SSARUM_002620).

Other genes on the map:
- pldB (SSARUM_000159): (GenBank) lysophospholipase L2 [K01048; EC 3.1.1.5]

Modules complete in this genome:
- Phosphatidylethanolamine (PE) biosynthesis, PA => PS => PE (M00093)
